L-tyrosine biosynthesis in Oceanobacillus sojae

Class: Amino-acid biosynthesis. Proteins placed by automatic annotation (unreviewed entries).

Sub-pathway: (4-hydroxyphenyl)pyruvate from prephenate (NAD(+) route)
Step 1 of 1: prephenate dehydrogenase (EC 1.3.1.12). Genes: tyrA (OSO01_01010, A0A511ZD58)
  prephenate + NAD(+) = 3-(4-hydroxyphenyl)pyruvate + CO2 + NADH [RHEA:13869]
